jasmonic acid biosynthesis

Organism: Zea mays B97
Source: MaizeGDB_E2P2_B97 E2P2 pathway table (computationally predicted pathway/genome database)

Identifier: PWY-735
Synonyms: jasmonate biosynthesis
Pathway class: Jasmonate Biosynthesis; Fatty Acid Derivative Biosynthesis
Evidence in the reference record: computational

Summary (from the reference record of this pathway):
Jasmonic acid (JA), its cyclic precursors and derivatives are collectively referred to as jasmonates (JAs). Jasmonates are important intracellular regulators mediating diverse developmental processes, such as seed germination, flower and fruit development, leaf abscission, and senescence [PMID 11607536]. In addition, jasmonates induce plant defense responses against a group of pathogens [PMID 10066616] and mechanical or herbivorous insect-driven wounding [PMID 1594598]. JA biosynthesis starts with the conversion of linolenate to 12-oxo-phytodienoate (OPDA) in the chloroplast, by sequential actions of lipoxygenase (LOX), allene oxide synthase (AOS) and allene oxide cyclase (AOC). OPDA once formed in the chloroplast needs to be transported into the peroxisome where it is reduced by OPDA reductase to give rise to 3-oxo-2(cis-2'-pentenyl)-cyclopentane-1-octanoate (OPC8). OPC8, in its CoA form, is converted to JA by shortening six carbons from the octanoate side chain via three cycles of beta oxidation. The final steps of JA synthesis is catalyzed by three core enzymes of the beta-oxidation cycle, acyl-CoA oxidase (ACX), multifunctional protein containing 2-trans-enoyl-CoA hydratase and 3-hydroxyacyl-CoA dehydrogenase activities, and 3-ketoacyl-CoA thiolase (KAT). JA biosynthesis is regulated at the transcriptional level. Strong correlation of gene expression of the Arabidopsis OPR3 (At2g06050) with 13-LOX (At1g72520, At1g17420), AOC (At3g25780), AOS (At5g42650) and OPCL1 (At1g20510) was reported in [PMID 16963437].

Steps:
1. dioxygen + α-linolenate => 13(S)-HPOTE (EC 1.13.11.12; RXN-1321)
   enzyme: linoleate 13S-lipoxygenase, encoded by Zm00018ab006350, Zm00018ab037120, Zm00018ab043010, Zm00018ab069810, Zm00018ab083910, Zm00018ab214160, Zm00018ab246010, Zm00018ab444350
2. 13(S)-HPOTE => H2O + (9Z,13S,15Z)-12,13-epoxyoctadeca-9,11,15-trienoate (EC 4.2.1.92; RXN1F-19)
   enzyme: hydroperoxide dehydratase, encoded by Zm00018ab009660, Zm00018ab051150, Zm00018ab061100, Zm00018ab128720, Zm00018ab213280, Zm00018ab222480, Zm00018ab418300
3. (9Z,13S,15Z)-12,13-epoxyoctadeca-9,11,15-trienoate => 12-oxo-cis-10,15-phytodienoate (EC 5.3.99.6; ALLENE-OXIDE-CYCLASE-RXN)
   enzyme: allene-oxide cyclase, encoded by Zm00018ab021700, Zm00018ab411630
4. H+ + NADPH + 12-oxo-cis-10,15-phytodienoate => NADP+ + 3-oxo-2-(cis-2'-pentenyl)-cyclopentane-1-octanoate (EC 1.3.1.42; 12-OXOPHYTODIENOATE-REDUCTASE-RXN)
   enzyme: 12-oxophytodienoate reductase, encoded by Zm00018ab042130, Zm00018ab084260, Zm00018ab136130, Zm00018ab183500, Zm00018ab293030, Zm00018ab373760, Zm00018ab390670, Zm00018ab390700
5. 3-oxo-2-(cis-2'-pentenyl)-cyclopentane-1-octanoate + coenzyme A + ATP => 3-oxo-2-(cis-2'-pentenyl)-cyclopentane-1-octanoyl-CoA + AMP + diphosphate (EC 6.2.1; RXN-10695)
   no enzyme is linked to this step in the database
6. 3-oxo-2-(cis-2'-pentenyl)-cyclopentane-1-octanoyl-CoA + dioxygen => 3-oxo-2-(cis-2'-pentenyl)-cyclopentane-1-(E-octa-2-enoyl)-CoA + hydrogen peroxide (EC 1.3.3.6; RXN-10696)
   enzyme: acyl-CoA oxidase, encoded by Zm00018ab085530, Zm00018ab127310, Zm00018ab152690, Zm00018ab172930, Zm00018ab175640, Zm00018ab271060, Zm00018ab295720, Zm00018ab393930, Zm00018ab397530
7. 3-oxo-2-(cis-2'-pentenyl)-cyclopentane-1-(E-octa-2-enoyl)-CoA + H2O => 3-oxo-2-(cis-2'-pentenyl)-cyclopentane-1-(3R-hydroxyoctanoyl)-CoA (EC 4.2.1.17; RXN-10697)
   enzyme: enoyl-CoA hydratase, encoded by Zm00018ab024130, Zm00018ab119300, Zm00018ab119380, Zm00018ab189250, Zm00018ab197650, Zm00018ab211340, Zm00018ab247070, Zm00018ab247080, Zm00018ab299410, Zm00018ab333850, Zm00018ab357520, Zm00018ab429130
8. NAD+ + 3-oxo-2-(cis-2'-pentenyl)-cyclopentane-1-(3R-hydroxyoctanoyl)-CoA => NADH + H+ + 3-oxo-2-(cis-2'-pentenyl)-cyclopentane-1-(3-oxooctanoyl)-CoA (EC 1.1.1.35; RXN-10698)
   enzyme: 3-hydroxyacyl-CoA dehydrogenase, encoded by Zm00018ab189250, Zm00018ab197650, Zm00018ab211340, Zm00018ab247070, Zm00018ab247080, Zm00018ab299410, Zm00018ab357520, Zm00018ab387300
9. 3-oxo-2-(cis-2'-pentenyl)-cyclopentane-1-(3-oxooctanoyl)-CoA + coenzyme A => 3-oxo-2-(cis-2'-pentenyl)-cyclopentane-1-hexanoyl-CoA + acetyl-CoA (EC 2.3.1.16; RXN-10699)
   enzyme: acetyl-CoA C-acyltransferase, encoded by Zm00018ab091780, Zm00018ab095840, Zm00018ab111720, Zm00018ab181650, Zm00018ab231090, Zm00018ab270140, Zm00018ab438170
10. 3-oxo-2-(cis-2'-pentenyl)-cyclopentane-1-hexanoyl-CoA + dioxygen => 3-oxo-2-(cis-2'-pentenyl)-cyclopentane-1-(E-hexa-2-enoyl)-CoA + hydrogen peroxide (EC 1.3.3.6; RXN-10706)
   no enzyme is linked to this step in the database
11. 3-oxo-2-(cis-2'-pentenyl)-cyclopentane-1-(E-hexa-2-enoyl)-CoA + H2O => 3-oxo-2-(cis-2'-pentenyl)-cyclopentane-1-(3R-hydroxyhexanoyl)-CoA (EC 4.2.1.17; RXN-10704)
   no enzyme is linked to this step in the database
12. NAD+ + 3-oxo-2-(cis-2'-pentenyl)-cyclopentane-1-(3R-hydroxyhexanoyl)-CoA => NADH + H+ + 3-oxo-2-(cis-2'-pentenyl)-cyclopentane-1-(3-oxohexanoyl)-CoA (EC 1.1.1.35; RXN-10702)
   no enzyme is linked to this step in the database
13. 3-oxo-2-(cis-2'-pentenyl)-cyclopentane-1-(3-oxohexanoyl)-CoA + coenzyme A => 3-oxo-2-(cis-2'-pentenyl)-cyclopentane-1-butanoyl-CoA + acetyl-CoA (EC 2.3.1.16; RXN-10700)
   no enzyme is linked to this step in the database
14. 3-oxo-2-(cis-2'-pentenyl)-cyclopentane-1-butanoyl-CoA + dioxygen => 3-oxo-2-(cis-2'-pentenyl)-cyclopentane-1-(E-buta-2-enoyl)-CoA + hydrogen peroxide (EC 1.3.3.6; RXN-10707)
   no enzyme is linked to this step in the database
15. 3-oxo-2-(cis-2'-pentenyl)-cyclopentane-1-(E-buta-2-enoyl)-CoA + H2O => 3-oxo-2-(cis-2'-pentenyl)-cyclopentane-1-(3R-hydroxybutanoyl)-CoA (EC 4.2.1.17; RXN-10705)
   no enzyme is linked to this step in the database
16. NAD+ + 3-oxo-2-(cis-2'-pentenyl)-cyclopentane-1-(3R-hydroxybutanoyl)-CoA => NADH + H+ + 3-oxo-2-(cis-2'-pentenyl)-cyclopentane-1-(3-oxobutanoyl)-CoA (EC 1.1.1.35; RXN-10703)
   no enzyme is linked to this step in the database
17. 3-oxo-2-(cis-2'-pentenyl)-cyclopentane-1-(3-oxobutanoyl)-CoA + coenzyme A => (+)-7-epi-jasmonoyl-CoA + acetyl-CoA (EC 2.3.1.16; RXN-10701)
   no enzyme is linked to this step in the database
18. (+)-7-epi-jasmonoyl-CoA + H2O => H+ + (+)-7-epi-jasmonate + coenzyme A (EC 3.1.2.20; RXN-10708)
   enzyme: acyl-CoA hydrolase, encoded by Zm00018ab038310, Zm00018ab043340, Zm00018ab084560, Zm00018ab105420, Zm00018ab122490, Zm00018ab169800, Zm00018ab319370, Zm00018ab320910, Zm00018ab443760, Zm00018ab450300, Zm00018ab456040
19. (+)-7-epi-jasmonate <=> (-)-jasmonate (RXN-745; spontaneous)

Genes (65): Zm00018ab006350, Zm00018ab037120, Zm00018ab043010, Zm00018ab069810, Zm00018ab083910, Zm00018ab214160, Zm00018ab246010, Zm00018ab444350, Zm00018ab009660, Zm00018ab051150, Zm00018ab061100, Zm00018ab128720, Zm00018ab213280, Zm00018ab222480, Zm00018ab418300, Zm00018ab021700, Zm00018ab411630, Zm00018ab042130, Zm00018ab084260, Zm00018ab136130, Zm00018ab183500, Zm00018ab293030, Zm00018ab373760, Zm00018ab390670, Zm00018ab390700, Zm00018ab085530, Zm00018ab127310, Zm00018ab152690, Zm00018ab172930, Zm00018ab175640, Zm00018ab271060, Zm00018ab295720, Zm00018ab393930, Zm00018ab397530, Zm00018ab024130, Zm00018ab119300, Zm00018ab119380, Zm00018ab189250, Zm00018ab197650, Zm00018ab211340, Zm00018ab247070, Zm00018ab247080, Zm00018ab299410, Zm00018ab333850, Zm00018ab357520, Zm00018ab429130, Zm00018ab387300, Zm00018ab091780, Zm00018ab095840, Zm00018ab111720, Zm00018ab181650, Zm00018ab231090, Zm00018ab270140, Zm00018ab438170, Zm00018ab038310, Zm00018ab043340, Zm00018ab084560, Zm00018ab105420, Zm00018ab122490, Zm00018ab169800, Zm00018ab319370, Zm00018ab320910, Zm00018ab443760, Zm00018ab450300, Zm00018ab456040
